Glycine, serine and threonine metabolism in Williamsia sp. Leaf354
Subsystem of Williamsia_sp__Leaf354_SEED_model (roschlec/phdproject), a genome-scale metabolic model of Williamsia sp. Leaf354. It holds 28 reactions and 49 genes.
The model file names no subsystems; reactions are grouped by the subsystem or pathway that their identifiers have in BiGG, VMH, KEGG or MetaCyc, so a group may be only a fragment of its pathway.

1. ATP:L-aspartate 4-phosphotransferase (rxn00337_c0), EC 2.7.2.4
   ATP + L-Aspartate <=> ADP + 4-Phospho-L-aspartate  (cytosol_0)
   Genes: fig|1736349.4.peg.668 or fig|1736349.4.peg.2321

2. L-Aspartate-4-semialdehyde:NADP+ oxidoreductase (phosphorylating) (rxn01643_c0), EC 1.2.1.11
   NADPH + H+ + 4-Phospho-L-aspartate => NADP + Phosphate + L-Aspartate4-semialdehyde  (cytosol_0)
   Genes: fig|1736349.4.peg.669 or fig|1736349.4.peg.669

3. L-Homoserine:NAD+ oxidoreductase (rxn01301_c0), EC 1.1.1.3
   NAD + L-Homoserine <=> NADH + H+ + L-Aspartate4-semialdehyde  (cytosol_0)
   Genes: fig|1736349.4.peg.2927 or fig|1736349.4.peg.2927

4. L-Homoserine:NADP+ oxidoreductase (rxn01302_c0), EC 1.1.1.3
   NADP + L-Homoserine <=> NADPH + H+ + L-Aspartate4-semialdehyde  (cytosol_0)
   Genes: fig|1736349.4.peg.2927 or fig|1736349.4.peg.2927

5. Sarcosine:oxygen oxidoreductase (demethylating) (rxn00433_c0), EC 1.5.3.1
   H2O + O2 + Sarcosine => H2O2 + Glycine + Formaldehyde  (cytosol_0)
   Genes: unknown gene and fig|1736349.4.peg.3359

6. 5,10-Methylenetetrahydrofolate:glycine hydroxymethyltransferase (rxn00692_c0), EC 2.1.2.1
   H2O + Glycine + 5-10-Methylenetetrahydrofolate <=> L-Serine + Tetrahydrofolate  (cytosol_0)
   Genes: fig|1736349.4.peg.3138

7. L serine hydro lyase adding hydrogen sulfide L cysteine forming (rxn05909_c0), EC 4.2.1.22
   L-Serine + H+ + H2S <=> H2O + L-Cysteine  (cytosol_0)
   Genes: fig|1736349.4.peg.3167

8. L serine hydro lyase adding 1 C indol 3 ylglycerol 3 phosphate L tryptophan and glyceraldehyde 3 phosphate forming (rxn01964_c0), EC 4.2.1.20
   L-Serine + Indoleglycerol phosphate => H2O + L-Tryptophan + Glyceraldehyde3-phosphate  (cytosol_0)
   Genes: (fig|1736349.4.peg.2377 and fig|1736349.4.peg.2378) or fig|1736349.4.peg.3848

9. S aminomethyldihydrolipoylprotein 6S tetrahydrofolate aminomethyltransferase ammonia forming (rxn06600_c0), EC 2.1.2.10
   Tetrahydrofolate + S-Aminomethyldihydrolipoylprotein => NH3 + 5-10-Methylenetetrahydrofolate + Dihydrolipolprotein  (cytosol_0)
   Genes: (fig|1736349.4.peg.2500 and fig|1736349.4.peg.1682) or (fig|1736349.4.peg.2713 or fig|1736349.4.peg.3363)

10. dihydrolipoylprotein:NAD+ oxidoreductase (rxn06493_c0), EC 1.8.1.4
   NAD + Dihydrolipolprotein <=> NADH + H+ + Lipoylprotein  (cytosol_0)
   Genes: (fig|1736349.4.peg.3026 or fig|1736349.4.peg.1076) or (fig|1736349.4.peg.1688 and fig|1736349.4.peg.1682) or (unknown gene and fig|1736349.4.peg.1682 and unknown gene)

11. glycine lipoylprotein oxidoreductase decarboxylating and acceptor aminomethylating (rxn06377_c0), EC 1.4.4.2
   Glycine + H+ + Lipoylprotein => CO2 + S-Aminomethyldihydrolipoylprotein  (cytosol_0)
   Genes: fig|1736349.4.peg.1688

12. glycine oxygen oxidoreductase deaminating (rxn00269_c0), EC 1.4.3.19, 1.4.3.2, 1.4.3.3
   H2O + O2 + Glycine => NH3 + H2O2 + Glyoxalate  (cytosol_0)
   Genes: fig|1736349.4.peg.969

13. L-Arginine:glycine amidinotransferase (rxn00404_c0), EC 2.1.4.1
   Glycine + L-Arginine <=> Ornithine + Glycocyamine  (cytosol_0)
   Genes: fig|1736349.4.peg.1916

14. L threonine acetaldehyde lyase glycine forming (rxn00541_c0), EC 4.1.2.5
   L-Threonine <=> Glycine + Acetaldehyde  (cytosol_0)
   Genes: fig|1736349.4.peg.3291

15. Aminoacetone:oxygen oxidoreductase(deaminating)(flavin-containing) (rxn01833_c0), EC 1.4.3.21, 1.4.3.4
   H2O + O2 + Aminoacetone => NH3 + H2O2 + 2-Oxopropanal  (cytosol_0)
   Genes: fig|1736349.4.peg.3830

16. ATP:L-homoserine O-phosphotransferase (rxn01300_c0), EC 2.7.1.39
   ATP + L-Homoserine <=> ADP + H+ + O-Phospho-L-homoserine  (cytosol_0)
   Genes: fig|1736349.4.peg.2925

17. O phospho L homoserine phosphate lyase adding waterL threonine forming (rxn01069_c0), EC 4.2.3.1, 4.2.99.2
   H2O + O-Phospho-L-homoserine => Phosphate + L-Threonine  (cytosol_0)
   Genes: fig|1736349.4.peg.2926

18. L threonine ammonia lyase 2 oxobutanoate forming (rxn00737_c0), EC 4.3.1.19
   L-Threonine => NH3 + 2-Oxobutyrate  (cytosol_0)
   Genes: fig|1736349.4.peg.1386 or (fig|1736349.4.peg.3161 or fig|1736349.4.peg.2415)

19. O phospho L serine phosphohydrolase (rxn00420_c0), EC 3.1.3.3
   H2O + phosphoserine => Phosphate + L-Serine  (cytosol_0)
   Genes: fig|1736349.4.peg.2740 or fig|1736349.4.peg.3854 or fig|1736349.4.peg.849

20. rxn12191 (rxn12191_c0), EC 1.1.1.-, 1.1.1.1
   NADP + Choline <=> NADPH + H+ + Betaine aldehyde  (cytosol_0)
   Genes: fig|1736349.4.peg.1668 or fig|1736349.4.peg.1181 or fig|1736349.4.peg.3616 or fig|1736349.4.peg.3048 or fig|1736349.4.peg.2549 or fig|1736349.4.peg.2392 or fig|1736349.4.peg.102 or fig|1736349.4.peg.3832

21. p-cumic alcohol:NAD+ oxidoreductase (rxn01867_c0), EC 1.2.1.8
   H2O + NAD + Betaine aldehyde => NADH + 2 H+ + BET  (cytosol_0)
   Genes: fig|1736349.4.peg.3054 or fig|1736349.4.peg.2107

22. p-Cumic alcohol:NADP+ oxidoreductase (rxn01868_c0), EC 1.2.1.8
   H2O + NADP + Betaine aldehyde => NADPH + 2 H+ + BET  (cytosol_0)
   Genes: fig|1736349.4.peg.2107 or fig|1736349.4.peg.3054

23. choline dehydrogenase (rxn10770_c0), EC 1.1.1.1
   NAD + Choline <=> NADH + H+ + Betaine aldehyde  (cytosol_0)
   Genes: (fig|1736349.4.peg.4197 or fig|1736349.4.peg.2105 or fig|1736349.4.peg.3581) or (fig|1736349.4.peg.2392 or fig|1736349.4.peg.102 or fig|1736349.4.peg.3832 or fig|1736349.4.peg.1668 or fig|1736349.4.peg.3616 or fig|1736349.4.peg.1181 or fig|1736349.4.peg.3048 or fig|1736349.4.peg.2549)

24. L cystathionine cysteine lyase deaminating 2 oxobutanoate forming (rxn00742_c0), EC 4.4.1.1
   H2O + Cystathionine => NH3 + L-Cysteine + 2-Oxobutyrate  (cytosol_0)
   Genes: fig|1736349.4.peg.3166

25. 3-Phosphoserine:2-oxoglutarate aminotransferase (rxn02914_c0), EC 2.6.1.52
   2-Oxoglutarate + phosphoserine <=> L-Glutamate + 3-Phosphonooxypyruvate  (cytosol_0)
   Genes: fig|1736349.4.peg.1423

26. 3-Phospho-D-glycerate:NAD+ 2-oxidoreductase (rxn01101_c0), EC 1.1.1.95
   NAD + 3-Phosphoglycerate <=> NADH + H+ + 3-Phosphonooxypyruvate  (cytosol_0)
   Genes: fig|1736349.4.peg.2676 or fig|1736349.4.peg.2213 or fig|1736349.4.peg.4055

27. ATP:(R)-glycerate 3-phosphotransferase (rxn01102_c0), EC 2.7.1.31
   ATP + Glycerate <=> ADP + H+ + 3-Phosphoglycerate  (cytosol_0)
   Genes: fig|1736349.4.peg.2495

28. D-Glycerate-3-phosphate phosphohydrolase (rxn01099_c0), EC 3.1.3.38
   H2O + 3-Phosphoglycerate <=> Phosphate + Glycerate  (cytosol_0)
   Genes: fig|1736349.4.peg.1627

Genes: fig|1736349.4.peg.3054, fig|1736349.4.peg.2107, fig|1736349.4.peg.3026, fig|1736349.4.peg.1076, fig|1736349.4.peg.1688, fig|1736349.4.peg.1682, fig|1736349.4.peg.668, fig|1736349.4.peg.2321, fig|1736349.4.peg.2495, fig|1736349.4.peg.3138, fig|1736349.4.peg.1627, fig|1736349.4.peg.969, fig|1736349.4.peg.3359, fig|1736349.4.peg.3830, fig|1736349.4.peg.2927, fig|1736349.4.peg.669, fig|1736349.4.peg.1386, fig|1736349.4.peg.3161, fig|1736349.4.peg.2415, fig|1736349.4.peg.2925, fig|1736349.4.peg.1916, fig|1736349.4.peg.2740, fig|1736349.4.peg.3854, fig|1736349.4.peg.849, fig|1736349.4.peg.1668, fig|1736349.4.peg.1181, fig|1736349.4.peg.3616, fig|1736349.4.peg.3048, fig|1736349.4.peg.2549, fig|1736349.4.peg.2392, fig|1736349.4.peg.102, fig|1736349.4.peg.3832, fig|1736349.4.peg.2926, fig|1736349.4.peg.3167, fig|1736349.4.peg.2676, fig|1736349.4.peg.2213, fig|1736349.4.peg.4055, fig|1736349.4.peg.2500, fig|1736349.4.peg.2713, fig|1736349.4.peg.3363, fig|1736349.4.peg.3166, fig|1736349.4.peg.3291, fig|1736349.4.peg.4197, fig|1736349.4.peg.2105, fig|1736349.4.peg.3581, fig|1736349.4.peg.2377, fig|1736349.4.peg.2378, fig|1736349.4.peg.3848, fig|1736349.4.peg.1423